Riboflavin metabolism in unclassified Clostridiales 5 (metagenomic species pangenome msp_0453)
Subsystem of Gut microbiome atlas model msp_0453, a genome-scale metabolic model of unclassified Clostridiales 5 (metagenomic species pangenome msp_0453). It holds 5 reactions.
The model file names no subsystems; reactions are grouped by the subsystem or pathway that their identifiers have in BiGG, VMH, KEGG or MetaCyc, so a group may be only a fragment of its pathway.

reaction | equation | compartment | EC | gene rule | PMID
rxn05039: pyrimidine phosphatase | H2O + 5-Amino-6--5-phosphoribitylaminouracil => Phosphate + H+ + 4--1-D-Ribitylamino-5-aminouracil | cytosol | 3.1.3.- | - | -
rxn03080: 6,7-Dimethyl-8-(1-D-ribityl)lumazine:6,7-dimethyl-8-(1-D-ribityl) | 4--1-D-Ribitylamino-5-aminouracil + 3-4-dihydroxy-2-butanone4-phosphate <=> 2 H2O + Phosphate + H+ + 6-7-Dimethyl-8--1-D-ribityllumazine | cytosol | 2.5.1.9 | - | -
rxn00122: ATP:FMN adenylyltransferase | ATP + FMN => PPi + FAD | cytosol | 2.7.7.2 | - | -
rxn00391: Riboflavin-5-phosphate phosphohydrolase (acid optimum) | H2O + FMN => Phosphate + H+ + Riboflavin | cytosol | 3.1.3.2 | - | -
rxn00392: ATP:riboflavin 5'-phosphotransferase | ATP + Riboflavin => ADP + FMN | cytosol | 2.7.1.26 | - | -